Riboflavin/FAD biosynthesis in Caproiciproducens NJN-50

Genome GCF_004103755.1 (Clostridia); 8 of 12 orthologous groups present.

- ribA, GTP cyclohydrolase II (COG0807; EC 3.5.4.25): EQM14_RS11410 (WP_128743156.1, 399 aa)
- ArfB, 2-amino-5-formylamino-6-ribosylaminopyrimidin-4-one 5'-monophosphate deformylase (COG1402; EC 3.5.1.102): EQM14_RS01935 (WP_128741376.1, 259 aa)
- RibD1, Diaminohydroxyphosphoribosylaminopyrimidine deaminase (COG0117; EC 3.5.4.26): EQM14_RS11400 (WP_128743154.1, 367 aa)
- RibD2, 5-amino-6-(5-phosphoribosylamino)uracil reductase (COG1985; EC 1.1.1.193): EQM14_RS11400 (WP_128743154.1, 367 aa)
- RibB, 3,4-dihydroxy-2-butanone 4-phosphate synthase (COG0108; EC 4.1.99.12): EQM14_RS11410 (WP_128743156.1, 399 aa)
- RibE, 6,7-dimethyl-8-ribityllumazine synthase (COG0054; EC 2.5.1.78): EQM14_RS11415 (WP_128743157.1, 155 aa)
- RibC, Riboflavin synthase (COG0307; EC 2.5.1.9): EQM14_RS11405 (WP_128743155.1, 212 aa)
- RibF1, FAD synthase (COG0196; EC 2.7.7.2): EQM14_RS15905 (WP_128744138.1, 311 aa)
Not found in this genome: gch3 (COG2429), RibCA (COG1731), RifK (COG1339), RibL (COG0615)
